Organism: Eragrostis curvula
Source: MapMan bin assignment (PLAZA 5.0)

Genes assigned to this bin (4):
EJB05_42824, EJB05_42825, EJB05_49261, EJB05_49262

MapMan bin: Lipid metabolism > fatty acid biosynthesis > citrate shuttle > MPC pyruvate carrier complex > component MPC1
Identifier: 5.1.1.5.1
Parent bin: Lipid metabolism > fatty acid biosynthesis > citrate shuttle > MPC pyruvate carrier complex
